# Secondary metabolism > terpenoids > isoprenyl diphosphate biosynthesis > farnesyl diphosphate synthase

Organism: Triticum turgidum
Source: MapMan bin assignment (PLAZA 5.0)

Genes assigned to this bin (7):
TRITD1Av1G205700, TRITD1Bv1G194390, TRITD2Av1G271350, TRITD2Bv1G234780, TRITD3Av1G170380, TRITD3Av1G172700, TRITD3Bv1G149190

Identifier: 9.1.3.2
Parent bin: Secondary metabolism > terpenoids > isoprenyl diphosphate biosynthesis
